Pathway: Sulfur relay system - Corynebacterium doosanense
KEGG pathway cdo04122
Organism: Corynebacterium doosanense (Prokaryotes > Bacteria > Actinomycetota > Corynebacterium)
Genes are placed on KEGG's reference pathway by orthology. The organism may not use every step.
Class: Genetic Information Processing > Folding, sorting and degradation

## Interactions and regulation (reference wiring, genes placed by orthology)
CDOO_06080 [iscS] activates CDOO_03500 [TST]/CDOO_12115 [TST].
CDOO_01275 [moaD] binds CDOO_01255 [moeZR].
CDOO_01275 [moaD] activates CDOO_01260 [MOCS2B].
CDOO_06080 [iscS] activates CDOO_01255 [moeZR].

## Genes
CDOO_06080: cysteine desulfurase [K04487; EC 2.8.1.7]
CDOO_03500: thiosulfate sulfurtransferase [K01011; EC 2.8.1.1, 2.8.1.2]
CDOO_12115: sulfultransferase [K01011; EC 2.8.1.1, 2.8.1.2]
CDOO_06110: thiouridylase [K00566; EC 2.8.1.13]
CDOO_01260: molybdopterin converting factor [K03635; EC 2.8.1.12]
CDOO_05935: molybdenum cofactor biosynthesis protein MoaA [K03639; EC 4.1.99.22]
CDOO_01275: molybdopterin biosynthesis protein MoaD2 [K03636]
CDOO_01255: molybdopterin biosynthesis protein MoeB [K21147; EC 2.7.7.80, 2.7.7.-, 2.8.1.11, 2.8.1.-]
CDOO_05925: molybdenum cofactor biosynthesis protein MoaC [K03637; EC 4.6.1.17]
